Thymidylate biosynthesis in Zoogloeaceae bacteirum Par-f-2

Genome GCA_003054515.1 (Betaproteobacteria); 4 of 7 orthologous groups present.

- Dcd, dCTP deaminase (COG0717; EC 3.5.4.13): C3497_11815 (AVZ80038.1, 188 aa)
  dCTP + H2O + H(+) = dUTP + NH4(+)
- Dut, dUTP pyrophosphatase (dUTPase) (COG0756; EC 3.6.1.23): C3497_03330 (AVZ78593.1, 149 aa)
  dUTP + H2O = dUMP + diphosphate + H(+)
- ThyA, Thymidylate synthase (COG0207; EC 2.1.1.45): C3497_09910 (AVZ79715.1, 264 aa)
  dUMP + (6R)-5,10-methylene-5,6,7,8-tetrahydrofolate = 7,8-dihydrofolate + dTMP
- Tmk, Thymidylate kinase (COG0125; EC 2.7.4.9): C3497_06095 (AVZ79047.1, 210 aa)
  dTMP + ATP = dTDP + ADP
Not found in this genome: NrdD (COG1328), Dut2 (COG4508), ThyX (COG1351)
